9749 (GEMsforTrophicLevels): Protein modification
Organism: Delphinapterus leucas
10 reactions and 212 genes.

- [protein]-omega-N-(ADP-D-ribosyl)-L-arginine + H2O => [protein]-L-arginine + ADP-ribose in the cytosol. HMR_7624 (EC 3.2.2.19), encoded by ADPRH.
- [protein]-L-arginine + H2O => [protein]-L-citrulline + NH4+ in the cytosol. HMR_7622 (EC 3.5.3.15), encoded by ENSDLEG00000009237 or ENSDLEG00000009402 or ENSDLEG00000009423 or PADI1 or PADI2 or ENSDLEG00000017509 or ENSDLEG00000017644 or ENSDLEG00000017663 or ENSDLEG00000017720 or ENSDLEG00000017784 or ENSDLEG00000017838 or ENSDLEG00000017894 or ENSDLEG00000017924.
- [protein]-L-citrulline + H2O => [protein] + citrulline in the cytosol. HMR_9735, no gene assigned.
- [protein] + asparagine => [protein]-L-asparagine + H2O in the cytosol. HMR_7282, no gene assigned.
- [protein] + tyrosine => [protein]-L-tyrosine + H2O in the cytosol. HMR_7616, no gene assigned.
- [protein]-L-tyrosine + ATP => [protein]-tyrosine-phosphate + ADP + H+ in the cytosol. HMR_7617 (EC 2.7.10.1, 2.7.10.2, 2.7.12.1, 2.7.12.2), encoded by (EGFR and ERBB2) or (MAP2K1 and MAP2K2) or (PTK2B and EPHA1 and LCK) or (KDR and FLT4) or BLK or STYK1 or PBK or TTK or YES1 or LMTK3 or BTK or ENSDLEG00000002058 or MUSK or DYRK2 or TYRO3 or CLK3 or CSK or SPRYD3 or MERTK or AXL or PEAK1 or CSF1R or PDGFRB or JAK3 or ITK or DYRK3 or LOC111169328 or ABL1 or ERBB3 or RET or IGF1R or FGFR1 or PRAG1 or FES or INSRR or TYK2 or FGFR2 or EPHA10 or NTRK1 or FYN or EPHB4 or MAP2K3 or FRK or EPHB3 or ROS1 or RYK or EPHB1 or CLK4 or MET or TEC or MAP2K5 or LOC111171792 or TXK or EPHB2 or LOC111169850 or EPHA8 or ABL2 or LOC111178445 or LOC111178990 or MAP2K6 or NTRK2 or MST1R or HCK or ENSDLEG00000013045 or PTK7 or SRC or EPHA5 or DYRK1B or FGR or TESK2 or EPHA2 or KIT or PDGFRA or FLT3 or LYN or ENSDLEG00000015441 or FLT1 or SYK or PTK2 or ENSDLEG00000016087 or EPHA7 or FGFR3 or MAP2K7 or EPHB6 or TESK1 or CLK1 or INSR or DDR2 or DDR1 or ENSDLEG00000018428 or ENSDLEG00000018433 or TNK2 or JAK2 or EPHA4 or DYRK1A or FER or MATK or LOC111174732 or MAP2K4 or LMTK2 or BMX or TEK or LOC111185713 or LOC111178465 or JAK1 or TIE1.
- [protein]-tyrosine-phosphate + H2O => [protein]-L-tyrosine + Pi in the cytosol. HMR_7618 (EC 3.1.3.48), encoded by SSH3 or PTPMT1 or EYA2 or ENSDLEG00000000793 or DUSP16 or PTPRR or PTPRO or PTPRB or PTPN1 or PTPN3 or LOC111184164 or PTPRJ or ENSDLEG00000003106 or DUSP10 or DUSP2 or PTPN12 or PTPN9 or CDC25C or DUSP6 or PTPN14 or DUSP8 or DUSP26 or CDKN3 or SSH2 or DUSP4 or ENSDLEG00000007598 or STYXL1 or PTPRZ1 or PTPRU or PTPDC1 or DUSP9 or PTPN18 or LOC111183543 or DUSP29 or EYA1 or PTPRE or PTPRC or DUSP1 or FRMPD2 or PTPRK or DUSP19 or PTP4A1 or DUSP5 or PTPRF or ENSDLEG00000012573 or CDC14A or DUSP23 or PTPN21 or EYA3 or PTPRG or LOC111174669 or PTPRN2 or PTPRA or PTPN5 or ENSDLEG00000015519 or ENSDLEG00000015527 or PTPRS or PTPN6 or PTPN4 or PTP4A3 or PTP4A2 or PTPN13 or DUSP3 or CDC14B or LOC111175271 or DUSP18 or EYA4 or MTMR3 or DUSP12 or CHMP4A or PTPN7 or PTPRM or CDC25B or PTPRN or EPM2A or PTPN2 or PTPN11 or DUSP28 or SSH1 or DUSP14 or CDC25A or PTPN23 or STYXL2 or DNAJC6 or DUSP7.
- [protein]-L-tyrosine + PAPS <=> [protein]-tyrosine-O-sulfate + H+ + PAP in the cytosol. HMR_7619 (EC 2.8.2.20), encoded by TPST2 or TPST1.
- [protein] + arginine => [protein]-L-arginine + H2O in the cytosol. HMR_7621, no gene assigned.
- H2O + N(omega)-(ADP-D-ribosyl)-L-arginine => ADP-ribose + arginine in the cytosol. HMR_7626 (EC 3.2.2.19), encoded by ADPRH.